A KEGG organism pathway
Organism: Xanthomonas albilineans (Prokaryotes > Bacteria > other Gammaproteobacteria > Xanthomonas)
The steps and any description are KEGG's general ones. This genome's genes are matched to them by orthology.

[Reaction sequence 1 (genes listed for only part of it)]
1) Chorismate <=> 4-Hydroxybenzoate. 4-Hydroxybenzoate + Pyruvate <=> Chorismate (R01302, EC 4.1.3.40). Catalysed by chorismate lyase: albXX (XALC_1522); chorismate lyase / 3-hydroxybenzoate synthase: XALC_0126.
2) 4-Hydroxybenzoate + all-trans-Polyprenyl diphosphate => 4-Hydroxy-3-polyprenylbenzoate. all-trans-Polyprenyl diphosphate + 4-Hydroxybenzoate <=> 4-Hydroxy-3-polyprenylbenzoate + Diphosphate (R05000, EC 2.5.1.39). Catalysed by 4-hydroxybenzoate polyprenyltransferase: ubiA (XALC_0356).
3) 4-Hydroxy-3-polyprenylbenzoate => 2-Polyprenylphenol. Reaction R04985. No gene is listed for this step.
4) 2-Polyprenylphenol => 2-Polyprenyl-6-hydroxyphenol. Reaction R08768. No gene is listed for this step.
5) 2-Polyprenyl-6-hydroxyphenol => 2-Polyprenyl-6-methoxyphenol. 2-Polyprenyl-6-hydroxyphenol + S-Adenosyl-L-methionine <=> 2-Polyprenyl-6-methoxyphenol + S-Adenosyl-L-homocysteine (R08769, EC 2.1.1.222). Catalysed by 2-polyprenyl-6-hydroxyphenyl methylase / 3-demethylubiquinone-9 3-methyltransferase: ubiG (XALC_1919).
6) 2-Polyprenyl-6-methoxyphenol => 2-Methoxy-6-all-trans-polyprenyl-1,4-benzoquinol. 2-Polyprenyl-6-methoxyphenol + Oxygen <=> 2-Methoxy-6-all-trans-polyprenyl-1,4-benzoquinol + H2O (R12658, EC 1.14.13.-). Catalysed by 2-octaprenyl-6-methoxyphenol hydroxylase: XALC_2754.
7) 2-Methoxy-6-all-trans-polyprenyl-1,4-benzoquinol => 5-Methoxy-2-methyl-3-(all-trans-polyprenyl)benzene-1,4-diol. S-Adenosyl-L-methionine + 2-Methoxy-6-all-trans-polyprenyl-1,4-benzoquinol <=> S-Adenosyl-L-homocysteine + 5-Methoxy-2-methyl-3-(all-trans-polyprenyl)benzene-1,4-diol (R09737, EC 2.1.1.201). Catalysed by demethylmenaquinone methyltransferase / 2-methoxy-6-polyprenyl-1,4-benzoquinol methylase: ubiE (XALC_2571).
8) 5-Methoxy-2-methyl-3-(all-trans-polyprenyl)benzene-1,4-diol => 3-Demethylubiquinol. 5-Methoxy-2-methyl-3-(all-trans-polyprenyl)benzene-1,4-diol + Reduced acceptor + Oxygen <=> 3-Demethylubiquinol + Acceptor + H2O (R12067, EC 1.14.99.60). Catalysed by 3-demethoxyubiquinol 3-hydroxylase: XALC_2753; 3-demethoxyubiquinol 3-hydroxylase: XALC_0289.
9) 3-Demethylubiquinol => Ubiquinol. S-Adenosyl-L-methionine + 3-Demethylubiquinol <=> S-Adenosyl-L-homocysteine + Ubiquinol (R12657, EC 2.1.1.64). Catalysed by 2-polyprenyl-6-hydroxyphenyl methylase / 3-demethylubiquinone-9 3-methyltransferase: ubiG.

[Further reactions]
  1,4-Dihydroxy-2-naphthoyl-CoA => 1,4-Dihydroxy-2-naphthoate. 1,4-Dihydroxy-2-naphthoyl-CoA + H2O <=> 1,4-Dihydroxy-2-naphthoate + CoA (R07262, EC 3.1.2.28). Catalysed by 1,4-dihydroxy-2-naphthoyl-CoA hydrolase: XALC_3099, albIII (XALC_1531).
  Demethylmenaquinol => Menaquinol. Demethylmenaquinol + S-Adenosyl-L-methionine <=> Menaquinol + S-Adenosyl-L-homocysteine (R09736, EC 2.1.1.163). Catalysed by demethylmenaquinone methyltransferase / 2-methoxy-6-polyprenyl-1,4-benzoquinol methylase: ubiE.
  Phylloquinone => Phylloquinol. Phylloquinone + NADH + H+ <=> Phylloquinol + NAD+ (R03816, EC 1.6.5.2). Catalysed by NAD(P)H dehydrogenase (quinone): wrbA (XALC_0479), XALC_2956; NAD(P)H dehydrogenase (quinone): XALC_3168.
  Links 2-Polyprenyl-3-methyl-6-methoxy-1,4-benzoquinone and 2-Polyprenyl-3-methyl-5-hydroxy-6-methoxy-1,4-benzoquinone. 2-Polyprenyl-3-methyl-6-methoxy-1,4-benzoquinone + Reduced acceptor + Oxygen <=> 2-Polyprenyl-3-methyl-5-hydroxy-6-methoxy-1,4-benzoquinone + Acceptor + H2O (R08775, EC 1.14.13.-). Catalysed by 3-demethoxyubiquinol 3-hydroxylase: XALC_2753; 3-demethoxyubiquinol 3-hydroxylase: XALC_0289.
  Menaquinone => Menaquinol. Menaquinone + H+ + NADH <=> Menaquinol + NAD+ (R02964, EC 1.6.5.2). Catalysed by NAD(P)H dehydrogenase (quinone): wrbA, XALC_2956; NAD(P)H dehydrogenase (quinone): XALC_3168.
  3-(4-Hydroxyphenyl)pyruvate => Homogentisate. 3-(4-Hydroxyphenyl)pyruvate + Oxygen <=> Homogentisate + CO2 (R02521, EC 1.13.11.27). Catalysed by 4-hydroxyphenylpyruvate dioxygenase: XALC_2738.
  2-Polyprenyl-6-methoxyphenol + Oxygen <=> 2-Polyprenyl-6-methoxy-1,4-benzoquinone + H2O (R08773, EC 1.14.13.-). Catalysed by 2-octaprenyl-6-methoxyphenol hydroxylase: XALC_2754.
  2-Polyprenyl-6-methoxy-1,4-benzoquinone + S-Adenosyl-L-methionine <=> 2-Polyprenyl-3-methyl-6-methoxy-1,4-benzoquinone + S-Adenosyl-L-homocysteine (R08774). Catalysed by demethylmenaquinone methyltransferase / 2-methoxy-6-polyprenyl-1,4-benzoquinol methylase: ubiE.

Name of this pathway: Ubiquinone and other terpenoid-quinone biosynthesis - Xanthomonas albilineans
KEGG pathway xal00130
Class: Metabolism > Metabolism of cofactors and vitamins
